Organism: Paenibacillus endophyticus. Proteins placed by automatic annotation (unreviewed entries).

Other members. Genes: FHS16_000118 (A0A7W5G7Z4)

Pathway: phosphatidylethanolamine biosynthesis (phospholipid metabolism) in Paenibacillus endophyticus.
